Organism: Pedobacter psychrodurus. Proteins placed by automatic annotation (unreviewed entries).

Sub-pathway: L-alanine and anthranilate from L-kynurenine
Step 1 of 1: kynureninase (EC 3.7.1.3). Genes: kynU (EZ456_16675, A0A4R0PXU9)
  3-hydroxy-L-kynurenine + H2O = 3-hydroxyanthranilate + L-alanine + H(+) [RHEA:25143]
  L-kynurenine + H2O = anthranilate + L-alanine + H(+) [RHEA:16813]

Pathway: L-kynurenine degradation (amino-acid degradation) in Pedobacter psychrodurus.
